Nitrogen metabolism - Mycolicibacterium neoaurum NRRL B-3805
KEGG pathway myn00910
Organism: Mycolicibacterium neoaurum NRRL B-3805 (Prokaryotes > Bacteria > Actinomycetota > Mycolicibacterium)
Projected from a reference pathway through KEGG orthologs, so not all of it need apply to this organism.
Class: Metabolism > Energy metabolism

The biological process of the nitrogen cycle is a complex interplay among different microorganisms catalyzing different reactions, where nitrogen is found in various oxidation states ranging from +5 in nitrate to -3 in ammonia. The core nitrogen cycle involves four reduction pathways and two oxidation pathways. Nitrogen fixation is the process of reducing atmospheric molecular nitrogen to ammonia, a biologically useful reduced form incorporated into amino acids and other vital compounds. The ability of fixing atmospheric nitrogen by the nitrogenase enzyme complex is present in restricted prokaryotes (diazotrophs). The other reduction pathways are assimilatory nitrate reduction and dissimilatory nitrate reduction both for conversion to ammonia, and denitrification. Denitrification is a respiration in which nitrate or nitrite is reduced as a terminal electron acceptor under low oxygen or anoxic conditions, producing gaseous nitrogen compounds (N2, NO and N2O) to the atmosphere. The two oxidation pathways are nitrification and anaerobic ammonium oxidation (anammox). Nitrification is the oxidation of ammonia (NH3) with oxygen into nitrite followed by the oxidation of nitrite into nitrate. The first step is performed by ammonia-oxidizing microorganisms (e.g., Nitrosomonas and Nitrosococcus) and the second step by nitrite-oxidizing microorganisms (e.g., Nitrobacter). Anammox is a biochemical process of oxidizing ammonium (NH4+) into dinitrogen gas (N2) using nitrite as an electron acceptor. It occurs in the anammoxosome, a membrane bound compartment inside the cytoplasm, of anammox bacteria (e.g., Planctomycetes).

Reactions:
  Nitrite => Ammonia. Ammonia + 3 NAD+ + 2 H2O <=> Nitrite + 3 NADH + 3 H+ (R00787, EC 1.7.1.15). Catalysed by nitrite reductase (NADH) large subunit: MyAD_03060; nitrite reductase (NADH) small subunit: MyAD_03065.
  Ammonia => L-Glutamine. ATP + L-Glutamate + Ammonia <=> ADP + Orthophosphate + L-Glutamine (R00253, EC 6.3.1.2). Catalysed by glutamine synthetase: MyAD_11130, MyAD_15180, MyAD_17755, MyAD_17785, MyAD_18955, MyAD_25155.
  L-Glutamate <=> Ammonia. L-Glutamate + NAD+ + H2O <=> 2-Oxoglutarate + Ammonia + NADH + H+ (R00243, EC 1.4.1.2). Catalysed by glutamate dehydrogenase: MyAD_19230.
  L-Glutamate <=> Ammonia. L-Glutamate + NADP+ + H2O <=> 2-Oxoglutarate + Ammonia + NADPH + H+ (R00248, EC 1.4.1.13, 1.4.1.4). Catalysed by glutamate dehydrogenase (NADP+): MyAD_21755; glutamate synthase (NADPH) large chain: MyAD_00645, MyAD_09985, MyAD_17290; glutamate synthase (NADPH) small chain: gltD (MyAD_00640), gltD (MyAD_17285).
  L-Glutamine => L-Glutamate. 2 L-Glutamate + NADP+ <=> L-Glutamine + 2-Oxoglutarate + NADPH + H+ (R00114, EC 1.4.1.13). Catalysed by glutamate synthase (NADPH) large chain: MyAD_00645, MyAD_09985, MyAD_17290; glutamate synthase (NADPH) small chain: gltD.
  CO2 => HCO3-. HCO3- + H+ <=> CO2 + H2O (R10092, EC 4.2.1.1). Catalysed by carbonic anhydrase: MyAD_11545, MyAD_24445.
  HCO3- + Cyanate => Carbamate. Cyanate + H+ + HCO3- <=> CO2 + Carbamate (R03546, EC 4.2.1.104). Catalysed by cyanate lyase: MyAD_07215.
  2-Nitropropane => Nitrite. Ethylnitronate + Oxygen + Reduced FMN <=> Acetaldehyde + Nitrite + FMN + H2O (R00025, EC 1.13.12.16). Catalysed by nitronate monooxygenase: MyAD_07750, MyAD_14375, MyAD_15950.
  Formamide => Ammonia + Formate. Formamide + H2O <=> Formate + Ammonia (R00524, EC 3.5.1.49). Catalysed by formamidase: MyAD_23790.

Other genes on the map:
  MyAD_13770: major facilitator transporter [K02575]
